Pectin degradation in Cellulomonas biazotea

Class: Glycan metabolism. Proteins placed by automatic annotation (unreviewed entries).

Sub-pathway: 2-dehydro-3-deoxy-D-gluconate from pectin
Step 1 of 5: pectinesterase (EC 3.1.1.11). Genes: CBZ_21120 (A0A402DSL0)
  [(1->4)-alpha-D-galacturonosyl methyl ester](n) + n H2O = [(1->4)-alpha-D-galacturonosyl](n) + n methanol + n H(+) [RHEA:22380]
Step 4 of 5: 5-dehydro-4-deoxy-D-glucuronate isomerase (EC 5.3.1.17). Genes: kduI (CBZ_27050, A0A402DU14)
  5-dehydro-4-deoxy-D-glucuronate = 3-deoxy-D-glycero-2,5-hexodiulosonate [RHEA:23896]
